EMBL GEMs Hymenobacter psychrophilus CGMCC 1 8975: Cell Envelope Biosynthesis
Organism: Hymenobacter psychrophilus CGMCC 1 8975
103 reactions and 38 genes.
The model file names no subsystems; reactions are grouped by the subsystem or pathway that their identifiers have in BiGG, VMH, KEGG or MetaCyc, so a group may be only a fragment of its pathway.

1. 3-oxoacyl-[acyl-carrier-protein] reductase (n-C4:0), EC 1.1.1.100
   Acetoacetyl-ACP + H+ + Nicotinamide adenine dinucleotide phosphate - reduced <-> (3R)-3-Hydroxyacyl-[acyl-carrier protein] + Nicotinamide adenine dinucleotide phosphate  (cytosol)
   Genes: WP_092737178.1 or WP_092738259.1 or WP_092738985.1 or WP_092739720.1

2. 3-hydroxyacyl-[acyl-carrier-protein] dehydratase (n-C4:0), EC 4.2.1.58
   (3R)-3-Hydroxyacyl-[acyl-carrier protein] -> But-2-enoyl-[acyl-carrier protein] + H2O  (cytosol)

3. Enoyl-[acyl-carrier-protein] reductase (NADH) (n-C4:0), EC 2.3.1.-
   But-2-enoyl-[acyl-carrier protein] + H+ + Nicotinamide adenine dinucleotide - reduced -> Butyryl-ACP (n-C4:0ACP) + Nicotinamide adenine dinucleotide  (cytosol)

4. 3-oxoacyl-[acyl-carrier-protein] synthase (n-C6:0), EC 2.3.1.86
   Butyryl-ACP (n-C4:0ACP) + H+ + Malonyl-[acyl-carrier protein] -> 3-Oxohexanoyl-[acyl-carrier protein] + Acyl carrier protein + CO2  (cytosol)
   Genes: WP_092738197.1 or WP_092738725.1 or WP_092740796.1

5. 3-oxoacyl-[acyl-carrier-protein] reductase (n-C6:0), EC 2.3.1.86
   3-Oxohexanoyl-[acyl-carrier protein] + H+ + Nicotinamide adenine dinucleotide phosphate - reduced <-> (R)-3-Hydroxyhexanoyl-[acyl-carrier protein] + Nicotinamide adenine dinucleotide phosphate  (cytosol)
   Genes: WP_092737178.1 or WP_092738259.1 or WP_092738985.1 or WP_092739720.1

6. 3-hydroxyacyl-[acyl-carrier-protein] dehydratase (n-C6:0), EC 4.2.1.59
   (R)-3-Hydroxyhexanoyl-[acyl-carrier protein] -> H2O + Trans-Hex-2-enoyl-[acyl-carrier protein]  (cytosol)

7. Enoyl-[acyl-carrier-protein] reductase (NADH) (n-C6:0), EC 2.3.1.-
   H+ + Nicotinamide adenine dinucleotide - reduced + Trans-Hex-2-enoyl-[acyl-carrier protein] -> Hexanoyl-ACP (n-C6:0ACP) + Nicotinamide adenine dinucleotide  (cytosol)

8. 3-oxoacyl-[acyl-carrier-protein] synthase (n-C8:0), EC 2.3.1.86
   H+ + Hexanoyl-ACP (n-C6:0ACP) + Malonyl-[acyl-carrier protein] -> 3-Oxooctanoyl-[acyl-carrier protein] + Acyl carrier protein + CO2  (cytosol)
   Genes: WP_092738197.1 or WP_092738725.1 or WP_092740796.1

9. 3-oxoacyl-[acyl-carrier-protein] reductase (n-C8:0), EC 2.3.1.86
   3-Oxooctanoyl-[acyl-carrier protein] + H+ + Nicotinamide adenine dinucleotide phosphate - reduced <-> (R)-3-Hydroxyoctanoyl-[acyl-carrier protein] + Nicotinamide adenine dinucleotide phosphate  (cytosol)
   Genes: WP_092737178.1 or WP_092738259.1 or WP_092738985.1 or WP_092739720.1

10. Acyl-[acyl-carrier-protein] synthetase (n-C14:0), EC 6.2.1.20
   Acyl carrier protein + ATP + Tetradecanoate (n-C14:0) -> AMP + Myristoyl-ACP (n-C14:0ACP) + Diphosphate  (cytosol)

11. 3-oxoacyl-[acyl-carrier-protein] synthase (n-C16:0), EC 2.3.1.86
   H+ + Malonyl-[acyl-carrier protein] + Myristoyl-ACP (n-C14:0ACP) -> 3-Oxohexadecanoyl-[acyl-carrier protein] + Acyl carrier protein + CO2  (cytosol)
   Genes: WP_092738197.1 or WP_092738725.1 or WP_092740796.1

12. 3-oxoacyl-[acyl-carrier-protein] reductase (n-C16:0), EC 2.3.1.86
   3-Oxohexadecanoyl-[acyl-carrier protein] + H+ + Nicotinamide adenine dinucleotide phosphate - reduced <-> R-3-hydroxypalmitoyl-[acyl-carrier protein] + Nicotinamide adenine dinucleotide phosphate  (cytosol)
   Genes: WP_092737178.1 or WP_092738259.1 or WP_092738985.1 or WP_092739720.1

13. 3-hydroxyacyl-[acyl-carrier-protein] dehydratase (n-C16:0), EC 4.2.1.59
   R-3-hydroxypalmitoyl-[acyl-carrier protein] -> H2O + Trans-Hexadec-2-enoyl-[acyl-carrier protein]  (cytosol)

14. Enoyl-[acyl-carrier-protein] reductase (NADH) (n-C16:0), EC 1.3.1.9
   H+ + Nicotinamide adenine dinucleotide - reduced + Trans-Hexadec-2-enoyl-[acyl-carrier protein] -> Nicotinamide adenine dinucleotide + Palmitoyl-ACP (n-C16:0ACP)  (cytosol)

15. 3-oxoacyl-[acyl-carrier-protein] synthase (n-C18:0), EC 2.3.1.41
   H+ + Malonyl-[acyl-carrier protein] + Palmitoyl-ACP (n-C16:0ACP) -> 3-Oxooctadecanoyl-[acyl-carrier protein] + Acyl carrier protein + CO2  (cytosol)
   Genes: WP_092738197.1 or WP_092738725.1 or WP_092740796.1

16. 3-oxoacyl-[acyl-carrier-protein] reductase (n-C18:0), EC 1.1.1.100
   3-Oxooctadecanoyl-[acyl-carrier protein] + H+ + Nicotinamide adenine dinucleotide phosphate - reduced <-> (R)-3-Hydroxyoctadecanoyl-[acyl-carrier protein] + Nicotinamide adenine dinucleotide phosphate  (cytosol)
   Genes: WP_092737178.1 or WP_092738259.1 or WP_092738985.1 or WP_092739720.1

17. 3-hydroxyacyl-[acyl-carrier-protein] dehydratase (n-C18:0), EC 4.2.1.61
   (R)-3-Hydroxyoctadecanoyl-[acyl-carrier protein] -> H2O + Trans-octadec-2-enoyl-[acyl-carrier protein]  (cytosol)

18. Enoyl-[acyl-carrier-protein] reductase (NADH) (n-C18:0), EC 1.3.1.9
   H+ + Nicotinamide adenine dinucleotide - reduced + Trans-octadec-2-enoyl-[acyl-carrier protein] -> Nicotinamide adenine dinucleotide + Octadecanoyl-ACP (n-C18:0ACP)  (cytosol)

19. Acyl-[acyl-carrier-protein] synthetase  (n-C14:1), EC 6.2.1.20
   Acyl carrier protein + ATP + Tetradecenoate (n-C14:1) -> AMP + Diphosphate + Cis-tetradec-7-enoyl-[acyl-carrier protein] (n-C14:1)  (cytosol)

20. 3-oxoacyl-[acyl-carrier-protein] synthase (n-C16:1), EC 2.3.1.41
   H+ + Malonyl-[acyl-carrier protein] + Cis-tetradec-7-enoyl-[acyl-carrier protein] (n-C14:1) -> 3-oxo-cis-palm-9-eoyl-[acyl-carrier protein] + Acyl carrier protein + CO2  (cytosol)
   Genes: WP_092738197.1 or WP_092738725.1 or WP_092740796.1

21. 3-oxoacyl-[acyl-carrier-protein] reductase (n-C16:1), EC 1.1.1.100
   3-oxo-cis-palm-9-eoyl-[acyl-carrier protein] + H+ + Nicotinamide adenine dinucleotide phosphate - reduced -> (R)-3-hydroxy-cis-palm-9-eoyl-[acyl-carrier protein] + Nicotinamide adenine dinucleotide phosphate  (cytosol)
   Genes: WP_092737178.1 or WP_092738259.1 or WP_092738985.1 or WP_092739720.1

22. 3-hydroxyacyl-[acyl-carrier-protein] dehydratase (n-C16:1), EC 4.2.1.61
   (R)-3-hydroxy-cis-palm-9-eoyl-[acyl-carrier protein] -> H2O + Trans-3-cis-9-palmitoleoyl-[acyl-carrier protein]  (cytosol)

23. Enoyl-[acyl-carrier-protein] reductase (NADH) (n-C16:1), EC 1.3.1.9
   H+ + Nicotinamide adenine dinucleotide - reduced + Trans-3-cis-9-palmitoleoyl-[acyl-carrier protein] -> Cis-hexadec-9-enoyl-[acyl-carrier protein] (n-C16:1) + Nicotinamide adenine dinucleotide  (cytosol)

24. 3-oxoacyl-[acyl-carrier-protein] synthase (n-C18:1), EC 2.3.1.179
   H+ + Cis-hexadec-9-enoyl-[acyl-carrier protein] (n-C16:1) + Malonyl-[acyl-carrier protein] -> 3-oxo-cis-vacc-11-enoyl-[acyl-carrier protein] + Acyl carrier protein + CO2  (cytosol)
   Genes: WP_092738197.1 or WP_092738725.1 or WP_092740796.1

25. 3-oxoacyl-[acyl-carrier-protein] reductase (n-C18:1), EC 1.1.1.100
   3-oxo-cis-vacc-11-enoyl-[acyl-carrier protein] + H+ + Nicotinamide adenine dinucleotide phosphate - reduced -> (R)-3-hydroxy-cis-vacc-11-enoyl-[acyl-carrier protein] + Nicotinamide adenine dinucleotide phosphate  (cytosol)
   Genes: WP_092737178.1 or WP_092738259.1 or WP_092738985.1 or WP_092739720.1

26. 3-hydroxyacyl-[acyl-carrier-protein] dehydratase (n-C18:1), EC 4.2.1.61
   (R)-3-hydroxy-cis-vacc-11-enoyl-[acyl-carrier protein] -> H2O + Trans-3-cis-11-vacceoyl-[acyl-carrier protein]  (cytosol)

27. Enoyl-[acyl-carrier-protein] reductase (NADH) (n-C18:1), EC 1.3.1.9
   H+ + Nicotinamide adenine dinucleotide - reduced + Trans-3-cis-11-vacceoyl-[acyl-carrier protein] -> Nicotinamide adenine dinucleotide + Cis-octadec-11-enoyl-[acyl-carrier protein] (n-C18:1)  (cytosol)

28. Acyl-[acyl-carrier-protein] synthetase  (n-C16:0), EC 6.2.1.20
   Acyl carrier protein + ATP + Hexadecanoate (n-C16:0) -> AMP + Palmitoyl-ACP (n-C16:0ACP) + Diphosphate  (cytosol)

29. Fatty-acyl-ACP hydrolase, EC 3.1.2.14
   H2O + Palmitoyl-ACP (n-C16:0ACP) -> Acyl carrier protein + H+ + Hexadecanoate (n-C16:0)  (cytosol)
   Genes: WP_092741897.1

30. Acyl-[acyl-carrier-protein] synthetase  (n-C16:1)
   Acyl carrier protein + ATP + Hexadecenoate (n-C16:1) -> AMP + Cis-hexadec-9-enoyl-[acyl-carrier protein] (n-C16:1) + Diphosphate  (cytosol)

31. Fatty-acyl-ACP hydrolase, EC 3.1.2.14
   H2O + Cis-hexadec-9-enoyl-[acyl-carrier protein] (n-C16:1) -> Acyl carrier protein + H+ + Hexadecenoate (n-C16:1)  (cytosol)
   Genes: WP_092741897.1

32. Acyl-[acyl-carrier-protein] synthetase  (n-C18:1)
   Acyl carrier protein + ATP + Octadecenoate (n-C18:1) -> AMP + Cis-octadec-11-enoyl-[acyl-carrier protein] (n-C18:1) + Diphosphate  (cytosol)

33. Acyl-[acyl-carrier-protein] synthetase  (n-C18:0), EC 6.2.1.20
   Acyl carrier protein + ATP + Octadecanoate (n-C18:0) -> AMP + Octadecanoyl-ACP (n-C18:0ACP) + Diphosphate  (cytosol)

34. Acyl-[acyl-carrier-protein] synthetase  (n-C12:0), EC 6.2.1.
   Acyl carrier protein + ATP + Dodecanoate (n-C12:0) -> AMP + Dodecanoyl-ACP (n-C12:0ACP) + Diphosphate  (cytosol)

35. 3-oxoacyl-[acyl-carrier-protein] synthase (n-C14:0), EC 2.3.1.86
   Dodecanoyl-ACP (n-C12:0ACP) + H+ + Malonyl-[acyl-carrier protein] -> 3-Oxotetradecanoyl-[acyl-carrier protein] + Acyl carrier protein + CO2  (cytosol)
   Genes: WP_092738197.1 or WP_092738725.1 or WP_092740796.1

36. 3-oxoacyl-[acyl-carrier-protein] reductase (n-C14:0), EC 2.3.1.86
   3-Oxotetradecanoyl-[acyl-carrier protein] + H+ + Nicotinamide adenine dinucleotide phosphate - reduced <-> (R)-3-Hydroxytetradecanoyl-[acyl-carrier protein] + Nicotinamide adenine dinucleotide phosphate  (cytosol)
   Genes: WP_092737178.1 or WP_092738259.1 or WP_092738985.1 or WP_092739720.1

37. Acyl-[acyl-carrier-protein] synthetase  (n-C10:0), EC 6.2.1.20
   Acyl carrier protein + ATP + Decanoate (n-C10:0) -> AMP + Decanoyl-ACP (n-C10:0ACP) + Diphosphate  (cytosol)

38. 3-oxoacyl-[acyl-carrier-protein] synthase (n-C12:0), EC 2.3.1.86
   Decanoyl-ACP (n-C10:0ACP) + H+ + Malonyl-[acyl-carrier protein] -> 3-Oxododecanoyl-[acyl-carrier protein] + Acyl carrier protein + CO2  (cytosol)
   Genes: WP_092738197.1 or WP_092738725.1 or WP_092740796.1

39. 3-oxoacyl-[acyl-carrier-protein] reductase (n-C12:0), EC 2.3.1.86
   3-Oxododecanoyl-[acyl-carrier protein] + H+ + Nicotinamide adenine dinucleotide phosphate - reduced <-> (R)-3-Hydroxydodecanoyl-[acyl-carrier protein] + Nicotinamide adenine dinucleotide phosphate  (cytosol)
   Genes: WP_092737178.1 or WP_092738259.1 or WP_092738985.1 or WP_092739720.1

40. 3-hydroxyacyl-[acyl-carrier-protein] dehydratase (n-C12:0), EC 4.2.1.59
   (R)-3-Hydroxydodecanoyl-[acyl-carrier protein] -> H2O + Trans-Dodec-2-enoyl-[acyl-carrier protein]  (cytosol)

41. Enoyl-[acyl-carrier-protein] reductase (NADH) (n-C12:0), EC 2.3.1.-
   H+ + Nicotinamide adenine dinucleotide - reduced + Trans-Dodec-2-enoyl-[acyl-carrier protein] -> Dodecanoyl-ACP (n-C12:0ACP) + Nicotinamide adenine dinucleotide  (cytosol)

42. Fatty-acyl-ACP hydrolase, EC 3.1.2.21
   Dodecanoyl-ACP (n-C12:0ACP) + H2O -> Acyl carrier protein + Dodecanoate (n-C12:0) + H+  (cytosol)
   Genes: WP_092741897.1

43. Acyl-[acyl-carrier-protein] synthetase  (n-C8:0), EC 6.2.1.
   Acyl carrier protein + ATP + Octanoate (n-C8:0) -> AMP + Octanoyl-ACP (n-C8:0ACP) + Diphosphate  (cytosol)

44. 3-oxoacyl-[acyl-carrier-protein] synthase (n-C10:0), EC 2.3.1.86
   H+ + Malonyl-[acyl-carrier protein] + Octanoyl-ACP (n-C8:0ACP) -> 3-Oxodecanoyl-[acyl-carrier protein] + Acyl carrier protein + CO2  (cytosol)
   Genes: WP_092738197.1 or WP_092738725.1 or WP_092740796.1

45. 3-oxoacyl-[acyl-carrier-protein] reductase (n-C10:0), EC 2.3.1.86
   3-Oxodecanoyl-[acyl-carrier protein] + H+ + Nicotinamide adenine dinucleotide phosphate - reduced <-> (R)-3-Hydroxydecanoyl-[acyl-carrier protein] + Nicotinamide adenine dinucleotide phosphate  (cytosol)
   Genes: WP_092737178.1 or WP_092738259.1 or WP_092738985.1 or WP_092739720.1

46. 3-hydroxyacyl-[acyl-carrier-protein] dehydratase (n-C10:0), EC 4.2.1.59
   (R)-3-Hydroxydecanoyl-[acyl-carrier protein] -> H2O + Trans-Dec-2-enoyl-[acyl-carrier protein]  (cytosol)

47. Enoyl-[acyl-carrier-protein] reductase (NADH) (n-C10:0), EC 2.3.1.-
   H+ + Nicotinamide adenine dinucleotide - reduced + Trans-Dec-2-enoyl-[acyl-carrier protein] -> Decanoyl-ACP (n-C10:0ACP) + Nicotinamide adenine dinucleotide  (cytosol)

48. Fatty-acyl-ACP hydrolase, EC 3.1.2.21
   Decanoyl-ACP (n-C10:0ACP) + H2O -> Acyl carrier protein + Decanoate (n-C10:0) + H+  (cytosol)
   Genes: WP_092741897.1

49. Trans-2-decenoyl-ACP isomerase
   Trans-Dec-2-enoyl-[acyl-carrier protein] <-> Cis-dec-3-enoyl-[acyl-carrier protein] (n-C10:1)  (cytosol)

50. 3-oxoacyl-[acyl-carrier-protein] synthase (n-C12:1), EC 2.3.1.41
   Cis-dec-3-enoyl-[acyl-carrier protein] (n-C10:1) + H+ + Malonyl-[acyl-carrier protein] -> 3-oxo-cis-dodec-5-enoyl-[acyl-carrier protein] + Acyl carrier protein + CO2  (cytosol)
   Genes: WP_092738197.1 or WP_092738725.1 or WP_092740796.1

51. 3-oxoacyl-[acyl-carrier-protein] reductase (n-C12:1), EC 1.1.1.100
   3-oxo-cis-dodec-5-enoyl-[acyl-carrier protein] + H+ + Nicotinamide adenine dinucleotide phosphate - reduced -> (R)-3-hydroxy-cis-dodec-5-enoyl-[acyl-carrier protein] + Nicotinamide adenine dinucleotide phosphate  (cytosol)
   Genes: WP_092737178.1 or WP_092738259.1 or WP_092738985.1 or WP_092739720.1

52. 3-hydroxyacyl-[acyl-carrier-protein] dehydratase (n-C12:1), EC 4.2.1.61
   (R)-3-hydroxy-cis-dodec-5-enoyl-[acyl-carrier protein] -> H2O + Trans-3-cis-5-dodecenoyl-[acyl-carrier protein]  (cytosol)

53. Enoyl-[acyl-carrier-protein] reductase (NADH) (n-C12:1), EC 1.3.1.9
   H+ + Nicotinamide adenine dinucleotide - reduced + Trans-3-cis-5-dodecenoyl-[acyl-carrier protein] -> Cis-dodec-5-enoyl-[acyl-carrier protein] (n-C12:1) + Nicotinamide adenine dinucleotide  (cytosol)

54. 3-oxoacyl-[acyl-carrier-protein] synthase (n-C14:1), EC 2.3.1.41
   Cis-dodec-5-enoyl-[acyl-carrier protein] (n-C12:1) + H+ + Malonyl-[acyl-carrier protein] -> 3-oxo-cis-myristol-7-eoyl-[acyl-carrier protein] + Acyl carrier protein + CO2  (cytosol)
   Genes: WP_092738197.1 or WP_092738725.1 or WP_092740796.1

55. 3-oxoacyl-[acyl-carrier-protein] reductase (n-C14:1), EC 1.1.1.100
   3-oxo-cis-myristol-7-eoyl-[acyl-carrier protein] + H+ + Nicotinamide adenine dinucleotide phosphate - reduced -> (R)-3-hydroxy-cis-myristol-7-eoyl-[acyl-carrier protein] + Nicotinamide adenine dinucleotide phosphate  (cytosol)
   Genes: WP_092737178.1 or WP_092738259.1 or WP_092738985.1 or WP_092739720.1

56. 3-hydroxyacyl-[acyl-carrier-protein] dehydratase (n-C14:1), EC 4.2.1.61
   (R)-3-hydroxy-cis-myristol-7-eoyl-[acyl-carrier protein] -> H2O + Trans-3-cis-7-myristoleoyl-[acyl-carrier protein]  (cytosol)

57. Enoyl-[acyl-carrier-protein] reductase (NADPH) (n-C14:1), EC 1.3.1.10
   H+ + Nicotinamide adenine dinucleotide phosphate - reduced + Trans-3-cis-7-myristoleoyl-[acyl-carrier protein] -> Nicotinamide adenine dinucleotide phosphate + Cis-tetradec-7-enoyl-[acyl-carrier protein] (n-C14:1)  (cytosol)

58. Fatty-acyl-ACP hydrolase, EC 3.1.2.14
   H2O + Cis-tetradec-7-enoyl-[acyl-carrier protein] (n-C14:1) -> Acyl carrier protein + H+ + Tetradecenoate (n-C14:1)  (cytosol)
   Genes: WP_092741897.1

59. Fatty-acyl-ACP hydrolase, EC 3.1.2.21
   H2O + Octanoyl-ACP (n-C8:0ACP) -> Acyl carrier protein + H+ + Octanoate (n-C8:0)  (cytosol)
   Genes: WP_092741897.1

60. Fatty-acyl-ACP hydrolase, EC 3.1.2.14
   H2O + Myristoyl-ACP (n-C14:0ACP) -> Acyl carrier protein + H+ + Tetradecanoate (n-C14:0)  (cytosol)
   Genes: WP_092741897.1

61. D-alanine-D-alanine ligase (reversible), EC 6.3.2.4
   2 D-Alanine + ATP <-> ADP + D-Alanyl-D-alanine + H+ + Phosphate  (cytosol)
   Genes: WP_092738282.1

62. UDP-N-acetylmuramoyl-L-alanyl-D-glutamyl-meso-2,6-diaminopimeloyl-D-alanyl-D-alanine synthetase, EC 6.3.2.10
   D-Alanyl-D-alanine + ATP + UDP-N-acetylmuramoyl-L-alanyl-D-gamma-glutamyl-meso-2,6-diaminopimelate -> ADP + H+ + Phosphate + UDP-N-acetylmuramoyl-L-alanyl-D-glutamyl-meso-2,6-diaminopimeloyl-D-alanyl-D-alanine  (cytosol)
   Genes: WP_092738665.1

63. Phospho-N-acetylmuramoyl-pentapeptide-transferase (meso-2,6-diaminopimelate), EC 2.7.8.13
   Undecaprenyl phosphate + UDP-N-acetylmuramoyl-L-alanyl-D-glutamyl-meso-2,6-diaminopimeloyl-D-alanyl-D-alanine -> Undecaprenyl-diphospho-N-acetylmuramoyl-L-alanyl-D-glutamyl-meso-2,6-diaminopimeloyl-D-alanyl-D-alanine + UMP  (cytosol)
   Genes: WP_092740379.1

64. UDP-N-acetylglucosamine-N-acetylmuramyl-(pentapeptide)pyrophosphoryl-undecaprenol N-acetylglucosamine transferase, EC 2.4.1.227
   UDP-N-acetyl-D-glucosamine + Undecaprenyl-diphospho-N-acetylmuramoyl-L-alanyl-D-glutamyl-meso-2,6-diaminopimeloyl-D-alanyl-D-alanine -> H+ + Undecaprenyl-diphospho-N-acetylmuramoyl-(N-acetylglucosamine)-L-ala-D-glu-meso-2,6-diaminopimeloyl-D-ala-D-ala + UDP  (cytosol)
   Genes: WP_092740385.1

65. Fatty-acid-CoA ligase (decanoate transport via vectoral Co-A coupling)
   ATP [cytosol] + Coenzyme A [cytosol] + Decanoate (n-C10:0) [periplasm] + H+ [periplasm] -> AMP [cytosol] + Decanoyl-CoA (n-C10:0CoA) [cytosol] + H+ [cytosol] + Diphosphate [cytosol]
   Genes: WP_092736619.1

66. Fatty-acid-CoA ligase (dodecanoate transport via vectoral Co-A coupling)
   ATP [cytosol] + Coenzyme A [cytosol] + Dodecanoate (n-C12:0) [periplasm] + H+ [periplasm] -> AMP [cytosol] + Dodecanoyl-CoA (n-C12:0CoA) [cytosol] + H+ [cytosol] + Diphosphate [cytosol]
   Genes: WP_092736619.1

67. Fatty-acid-CoA ligase (tetradecanoate transport via vectoral Co-A coupling)
   ATP [cytosol] + Coenzyme A [cytosol] + H+ [periplasm] + Tetradecanoate (n-C14:0) [periplasm] -> AMP [cytosol] + H+ [cytosol] + Diphosphate [cytosol] + Tetradecanoyl-CoA (n-C14:0CoA) [cytosol]
   Genes: WP_092736619.1

68. Fatty-acid-CoA thioesterase (tetradecanoate), EC 3.1.2.2
   H2O + Tetradecanoyl-CoA (n-C14:0CoA) -> Coenzyme A + H+ + Tetradecanoate (n-C14:0)  (cytosol)
   Genes: WP_092739054.1

69. Fatty-acid-CoA ligase (tetradecenoate transport via vectoral Co-A coupling)
   ATP [cytosol] + Coenzyme A [cytosol] + H+ [periplasm] + Tetradecenoate (n-C14:1) [periplasm] -> AMP [cytosol] + H+ [cytosol] + Diphosphate [cytosol] + Tetradecenoyl-CoA (n-C14:1CoA) [cytosol]
   Genes: WP_092736619.1

70. Fatty-acid-CoA ligase (hexadecanoate transport via vectoral Co-A coupling)
   ATP [cytosol] + Coenzyme A [cytosol] + H+ [periplasm] + Hexadecanoate (n-C16:0) [periplasm] -> AMP [cytosol] + H+ [cytosol] + Palmitoyl-CoA (n-C16:0CoA) [cytosol] + Diphosphate [cytosol]
   Genes: WP_092736619.1

71. Fatty-acid-CoA thioesterase (hexadecanoate), EC 3.1.2.22
   H2O + Palmitoyl-CoA (n-C16:0CoA) -> Coenzyme A + H+ + Hexadecanoate (n-C16:0)  (cytosol)
   Genes: WP_092739054.1

72. Fatty-acid-CoA ligase (hexadecenoate transport via vectoral Co-A coupling)
   ATP [cytosol] + Coenzyme A [cytosol] + H+ [periplasm] + Hexadecenoate (n-C16:1) [periplasm] -> AMP [cytosol] + H+ [cytosol] + Hexadecenoyl-CoA (n-C16:1CoA) [cytosol] + Diphosphate [cytosol]
   Genes: WP_092736619.1

73. Fatty-acid-CoA thioesterase (hexadecenoate)
   H2O + Hexadecenoyl-CoA (n-C16:1CoA) -> Coenzyme A + H+ + Hexadecenoate (n-C16:1)  (cytosol)
   Genes: WP_092739054.1

74. Fatty-acid-CoA ligase (octadecanoate transport via vectoral Co-A coupling)
   ATP [cytosol] + Coenzyme A [cytosol] + H+ [periplasm] + Octadecanoate (n-C18:0) [periplasm] -> AMP [cytosol] + H+ [cytosol] + Diphosphate [cytosol] + Stearoyl-CoA (n-C18:0CoA) [cytosol]
   Genes: WP_092736619.1

75. Fatty-acid-CoA thioesterase (octadecanoate), EC 3.1.2.2
   H2O + Stearoyl-CoA (n-C18:0CoA) -> Coenzyme A + H+ + Octadecanoate (n-C18:0)  (cytosol)

76. Fatty-acid-CoA ligase (octadecenoate transport via vectoral Co-A coupling)
   ATP [cytosol] + Coenzyme A [cytosol] + H+ [periplasm] + Octadecenoate (n-C18:1) [periplasm] -> AMP [cytosol] + H+ [cytosol] + Octadecenoyl-CoA (n-C18:1CoA) [cytosol] + Diphosphate [cytosol]
   Genes: WP_092736619.1

77. Fatty-acid-CoA ligase (hexanoate transport via vectoral Co-A coupling)
   ATP [cytosol] + Coenzyme A [cytosol] + H+ [periplasm] + Hexanoate (n-C6:0) [periplasm] -> AMP [cytosol] + H+ [cytosol] + Hexanoyl-CoA (n-C6:0CoA) [cytosol] + Diphosphate [cytosol]
   Genes: WP_092736619.1

78. Fatty-acid-CoA ligase (octanoate transport via vectoral Co-A coupling)
   ATP [cytosol] + Coenzyme A [cytosol] + H+ [periplasm] + Octanoate (n-C8:0) [periplasm] -> AMP [cytosol] + H+ [cytosol] + Octanoyl-CoA (n-C8:0CoA) [cytosol] + Diphosphate [cytosol]
   Genes: WP_092736619.1

79. Fatty-acid-CoA thioesterase (octanoate)
   H2O + Octanoyl-CoA (n-C8:0CoA) -> Coenzyme A + H+ + Octanoate (n-C8:0)  (cytosol)

80. Glucosamine-1-phosphate N-acetyltransferase, EC 2.3.1.157
   Acetyl-CoA + D-Glucosamine 1-phosphate -> N-Acetyl-D-glucosamine 1-phosphate + Coenzyme A + H+  (cytosol)
   Genes: WP_092740859.1

81. UDP-N-acetylglucosamine diphosphorylase, EC 2.7.7.23
   N-Acetyl-D-glucosamine 1-phosphate + H+ + UTP -> Diphosphate + UDP-N-acetyl-D-glucosamine  (cytosol)
   Genes: WP_092740859.1

82. UDP-N-acetylglucosamine:undecaprenylphosphate N-acetylglucosamine -1-phosphate transferase
   UDP-N-acetyl-D-glucosamine + Undecaprenyl phosphate -> UMP + Undecaprenyl diphospho N-acetyl-glucosamine  (cytosol)
   Genes: WP_092737739.1 or WP_092741067.1

83. UDP-N-acetylglucosamine 1-carboxyvinyltransferase, EC 2.5.1.7
   Phosphoenolpyruvate + UDP-N-acetyl-D-glucosamine -> Phosphate + UDP-N-acetyl-3-O-(1-carboxyvinyl)-D-glucosamine  (cytosol)
   Genes: WP_092738205.1

84. UDP-N-acetylenolpyruvoylglucosamine reductase, EC 1.3.1.98
   H+ + Nicotinamide adenine dinucleotide phosphate - reduced + UDP-N-acetyl-3-O-(1-carboxyvinyl)-D-glucosamine -> Nicotinamide adenine dinucleotide phosphate + UDP-N-acetylmuramate  (cytosol)
   Genes: WP_092738327.1

85. UDP-N-acetylmuramoyl-L-alanine synthetase, EC 6.3.2.8
   L-Alanine + ATP + UDP-N-acetylmuramate -> ADP + H+ + Phosphate + UDP-N-acetylmuramoyl-L-alanine  (cytosol)
   Genes: WP_092740387.1

86. UDP-N-acetylmuramoyl-L-alanyl-D-glutamate synthetase, EC 6.3.2.9
   ATP + D-Glutamate + UDP-N-acetylmuramoyl-L-alanine -> ADP + H+ + Phosphate + UDP-N-acetylmuramoyl-L-alanyl-D-glutamate  (cytosol)
   Genes: WP_092740381.1

87. UDP-N-acetylmuramoyl-L-alanyl-D-glutamyl-meso-2,6-diaminopimelate synthetase, EC 6.3.2.13
   Meso-2,6-Diaminoheptanedioate + ATP + UDP-N-acetylmuramoyl-L-alanyl-D-glutamate -> ADP + H+ + Phosphate + UDP-N-acetylmuramoyl-L-alanyl-D-gamma-glutamyl-meso-2,6-diaminopimelate  (cytosol)
   Genes: WP_092740377.1

88. Glucose-1-phosphate thymidylyltransferase, EC 2.7.7.24
   DTTP + D-Glucose 1-phosphate + H+ -> DTDPglucose + Diphosphate  (cytosol)
   Genes: WP_092739741.1

89. DTDPglucose 4,6-dehydratase, EC 4.2.1.46
   DTDPglucose -> DTDP-4-dehydro-6-deoxy-D-glucose + H2O  (cytosol)
   Genes: WP_092738159.1 or WP_092738252.1 or WP_092739745.1

90. DTDP-4-dehydrorhamnose 3,5-epimerase, EC 5.1.3.13
   DTDP-4-dehydro-6-deoxy-D-glucose -> DTDP-4-dehydro-6-deoxy-L-mannose  (cytosol)
   Genes: WP_092738664.1

91. DTDP-4-dehydrorhamnose reductase, EC 1.1.1.133
   DTDP-4-dehydro-6-deoxy-L-mannose + H+ + Nicotinamide adenine dinucleotide phosphate - reduced -> DTDP-L-rhamnose + Nicotinamide adenine dinucleotide phosphate  (cytosol)
   Genes: WP_092738391.1 or WP_092742481.1

92. UTP-glucose-1-phosphate uridylyltransferase (irreversible), EC 2.7.7.9
   D-Glucose 1-phosphate + H+ + UTP -> Diphosphate + UDPglucose  (cytosol)
   Genes: WP_092740859.1

93. UDPglucose 6-dehydrogenase, EC 1.1.1.22
   H2O + 2 Nicotinamide adenine dinucleotide + UDPglucose -> 3 H+ + 2 Nicotinamide adenine dinucleotide - reduced + UDP-D-glucuronate  (cytosol)
   Genes: WP_092742192.1

94. Glutamine-fructose-6-phosphate transaminase, EC 2.6.1.16
   D-Fructose 6-phosphate + L-Glutamine -> D-Glucosamine 6-phosphate + L-Glutamate  (cytosol)
   Genes: WP_092739029.1

95. Phosphoglucosamine mutase, EC 5.4.2.10
   D-Glucosamine 1-phosphate <-> D-Glucosamine 6-phosphate  (cytosol)

96. Glutamate racemase, EC 5.1.1.3
   D-Glutamate <-> L-Glutamate  (cytosol)
   Genes: WP_092736671.1

97. Undecaprenyl-diphosphatase
   H2O + Undecaprenyl diphosphate -> H+ + Phosphate + Undecaprenyl phosphate  (cytosol)
   Genes: WP_092738919.1

98. Undecaprenyl phosphate 4-amino-4-deoxy L-arabinose synthase
   Undecaprenyl phosphate + Uridine 5''-diphospho-{beta}-4-deoxy-4-amino-L-arabinose -> Undecaprenyl phosphate-4-amino-4-deoxy-L-arabinose + UDP  (cytosol)
   Genes: WP_092740219.1

99. Undecaprenyl-diphosphatase (periplasm)
   H2O + Undecaprenyl diphosphate -> H+ + Phosphate + Undecaprenyl phosphate  (extracellular space)
   Genes: WP_092738919.1

100. Undecaprenyl-diphosphatase (periplasm)
   H2O + Undecaprenyl diphosphate -> H+ + Phosphate + Undecaprenyl phosphate  (periplasm)
   Genes: WP_092738919.1

101. UDPgalactopyranose mutase, EC 5.4.99.9
   UDPgalactose -> UDP-D-galacto-1,4-furanose  (cytosol)
   Genes: WP_092741371.1

102. GDP-mannose phyrophosphatase, EC 3.6.1.21
   GDP-D-mannose + H2O -> GMP + 2 H+ + D-Mannose 1-phosphate  (cytosol)
   Genes: WP_092737357.1

103. Mannose-1-phosphate guanylyltransferase (GDP), EC 2.7.7.22
   GDP + H+ + D-Mannose 1-phosphate -> GDP-D-mannose + Phosphate  (cytosol)
   Genes: WP_092736950.1 or WP_092742438.1

Genes: WP_092737178.1, WP_092738259.1, WP_092738985.1, WP_092739720.1, WP_092738197.1, WP_092738725.1, WP_092740796.1, WP_092737739.1, WP_092741067.1, WP_092738282.1, WP_092741897.1, WP_092739054.1, WP_092736619.1, WP_092740859.1, WP_092739741.1, WP_092737357.1, WP_092739029.1, WP_092736671.1, WP_092736950.1, WP_092742438.1, WP_092740379.1, WP_092738664.1, WP_092738391.1, WP_092742481.1, WP_092738159.1, WP_092738252.1, WP_092739745.1, WP_092740377.1, WP_092738205.1, WP_092740385.1, WP_092740381.1, WP_092740387.1, WP_092738327.1, WP_092738919.1, WP_092741371.1, WP_092742192.1, WP_092738665.1, WP_092740219.1